RNA processing > organelle machinery > ribonuclease activities > exoribonuclease (ERIL)
Arabidopsis thaliana, MapMan bin assignment (PLAZA 5.0)

Identifier: 16.11.1.6
Parent bin: RNA processing > organelle machinery > ribonuclease activities

Genes assigned to this bin (1):
- AT3G15140 (Polynucleotidyl transferase, ribonuclease H-like superfamily protein)
